A KEGG organism pathway
Organism: Mycobacterium sp. MCS (Prokaryotes > Bacteria > Actinomycetota > Mycobacterium)
The steps and any description are KEGG's general ones. This genome's genes are matched to them by orthology.

Reactions:
* D-Glucose 1-phosphate => dTDP-glucose. dTTP + D-Glucose 1-phosphate <=> Diphosphate + dTDP-glucose (R02328, EC 2.7.7.24). Catalysed by glucose-1-phosphate thymidylyltransferase: Mmcs_0436.
* dTDP-glucose => dTDP-4-oxo-6-deoxy-D-glucose. dTDP-glucose <=> dTDP-4-oxo-6-deoxy-D-glucose + H2O (R06513, EC 4.2.1.46). Catalysed by dTDP-glucose 4,6-dehydratase: Mmcs_1066.

The pathway described above: Acarbose and validamycin biosynthesis - Mycobacterium sp. MCS
KEGG pathway mmc00525
Class: Metabolism > Biosynthesis of other secondary metabolites
